753.27 (emmamglass/Bacterial_Pathogens_GENRE_Database): Lipopolysaccharide biosynthesis
Organism: Pasteurella canis
21 reactions and 25 genes.
The model file names no subsystems; reactions are grouped by the subsystem or pathway that their identifiers have in BiGG, VMH, KEGG or MetaCyc, so a group may be only a fragment of its pathway.
Gene identifiers with a prefix, such as nst:Nstercoris_02039, appear to be sequence matches in KEGG and can belong to other species.

1. Udp-2,3-Diacylglucosamine Pyrophosphatase, EC 3.6.1.54
   UDP-2,3-bis(3-hydroxytetradecanoyl)glucosamine + H2O → Lipid X + 2 H+ + UMP  (cytosol)
   Genes: pdag:4362423_00398

2. Udp-2,3-Bis(3-Hydroxytetradecanoyl)Glucosamine:2,3-Bis-(3-Hydroxytetradecanoyl)-Alpha-D-Glucosaminyl-1-Phosphate 2,3-Bis(3-Hydroxytetradecanoyl)-Glucosaminyltransferase, EC 2.4.1.182
   UDP-2,3-bis(3-hydroxytetradecanoyl)glucosamine + Lipid X ⇌ Lipid A disaccharide + UDP  (cytosol)
   Genes: pdag:4362423_01391

3. Lipid-A 4'-Kinase, EC 2.7.1.130
   Lipid A disaccharide + ATP ⇌ Lipid IV(A) + ADP + H+  (cytosol)
   Genes: nst:Nstercoris_02039 or pmu:PM0860

4. Cmp-3-Deoxy-D-Manno-Oct-2-Ulosonate:Lipid Iva 3-Deoxy-D-Manno-Oct-2-Ulosonate Transferase, EC 2.4.99.12
   CMP-KDO + Lipid IV(A) ⇌ KDO-lipid IV(A) + CMP + H+  (cytosol)
   Genes: hhl:Halha_2401 or hor:Hore_18890 or pdag:4362423_01454

5. Cmp-3-Deoxy-D-Manno-Oct-2-Ulosonate:(Kdo)-Lipid Iva 3-Deoxy-D-Manno-Oct-2-Ulosonate Transferase, EC 2.4.99.13
   KDO-lipid IV(A) + CMP-KDO ⇌ kdo2-lipid iva + CMP + H+  (cytosol)
   Genes: hhl:Halha_2401 or hor:Hore_18890 or pdag:4362423_01454

6. LAUROYLACYLTRAN-RXN, EC 2.3.1.-, 2.3.1.241
   kdo2-lipid iva + Dodecanoyl-ACP ⇌ Lauroyl-KDO2-lipid IV(A) + ACP  (cytosol)
   Genes: pdag:4362423_00580

7. Endotoxin Synthesis (myristoyl transferase), EC 2.3.1.-
   kdo2-lipid a + ACP ⇌ Lauroyl-KDO2-lipid IV(A) + Myristoyl-ACP  (cytosol)
   Genes: btrh:F543_17070 or pul:NT08PM_0954

8. (R)-3-Hydroxytetradecanoly-[Acyl-Carrier-Protein]:Udp-N-Acetyl-Glucosamine 3-O-(3-Hydroxytetradecanoyl)Transferase, EC 2.3.1.129
   UDP-N-acetylglucosamine + H+ + HMA ⇌ UDP-3-O-(beta-hydroxymyristoyl)-N-acetylglucosamine + ACP  (cytosol)
   Genes: pmu:PM1996

9. LpxC deacetylase, EC 3.5.1.108
   UDP-3-O-(beta-hydroxymyristoyl)-N-acetylglucosamine + H2O ⇌ UDP-3-O-(beta-hydroxymyristoyl)-D-glucosamine + Acetate  (cytosol)
   Genes: pdag:4362423_00248 or bpo:BP951000_0642

10. (3R)-3-Hydroxymyristoyl-[Acyl-Carrier Protein]:Udp-3-O-[(3R)-3-Hydroxymyristoyl]-Alpha-D-Glucosamine N-Acetyltransferase, EC 2.3.1.191
   UDP-2,3-bis(3-hydroxytetradecanoyl)glucosamine + ACP ⇌ UDP-3-O-(beta-hydroxymyristoyl)-D-glucosamine + HMA  (cytosol)
   Genes: pdag:4362423_01394

11. Atp:(Kdo)-Lipid Iva 3-Deoxy-Alpha-D-Manno-Oct-2-Ulopyranose 4-Phosphotransferase, EC 2.7.1.166
   ATP + KDO-lipid IV(A) ⇌ 4-O-Phospho-alpha-Kdo-(2->6)-lipid IVA + ADP + H+  (cytosol)
   Genes: pmu:PM1303

12. D-Glycero-Alpha-D-Manno-Heptose 1,7-Bisphosphate 7-Phosphohydrolase, EC 3.1.3.83
   (5R)-5-[(1R)-1-hydroxy-2-(phosphonatooxy)ethyl]-1-O-phosphonato-alpha-D-lyxopyranose + H2O ⇌ 1-O-phosphonato-D-glycero-alpha-D-manno-heptopyranose + Phosphate  (cytosol)
   Genes: pmu:PM1727

13. sedoheptulose 7-phosphate isomerase, EC 5.3.1.28
   Sedoheptulose7-phosphate ⇌ D-Glycero-D-manno-heptose7-phosphate  (cytosol)
   Genes: pmu:PM0648 or pmu:PM0122

14. D-glycero-D-manno-heptose 7-phosphate kinase, EC 2.7.1.167
   ATP + D-Glycero-D-manno-heptose7-phosphate ⇌ ADP + H+ + D-Glycero-D-manno-heptose1-7-bisphosphate  (cytosol)
   Genes: pdag:4362423_00581

15. D-Glycero-Beta-D-Manno-Heptose 1,7-Bisphosphate 7-Phosphohydrolase, EC 3.1.3.82
   D-Glycero-D-manno-heptose1-7-bisphosphate + H2O ⇌ D-Glycero-D-manno-heptose1-phosphate + Phosphate  (cytosol)
   Genes: pmu:PM1727

16. D-glycero-D-manno-hepose 1-phosphate adenyltransferase, EC 2.7.7.70
   ATP + D-Glycero-D-manno-heptose1-phosphate → PPi + ADP-D-glycero-D-manno-heptose  (cytosol)
   Genes: pdag:4362423_00581

17. ADP-D-glycero-D-manno-heptose 6-epimerase, EC 5.1.3.20
   ADP-D-glycero-D-manno-heptose ⇌ ADP-L-glycero-D-manno-heptose  (cytosol)
   Genes: pmu:PM1342

18. D-glycero-alpha-D-manno-heptose 7-phosphate aldose-ketose-isomerase, EC 5.3.1.28
   Sedoheptulose7-phosphate ⇌ (5R)-5-[(1R)-1-hydroxy-2-(phosphonatooxy)ethyl]-alpha-D-lyxopyranose  (cytosol)
   Genes: pmu:PM0648 or pmu:PM0122

19. 2-Dehydro-3-deoxy-D-octonate-8-phosphate, EC 2.5.1.55, 4.1.2.16
   H2O + Phosphoenolpyruvate + D-Arabinose5-phosphate → Phosphate + 3-Deoxy-D-manno-octulosonate8-phosphate  (cytosol)
   Genes: pmu:PM0558

20. 3-Deoxy-Manno-Octulosonate-8-Phosphatase, EC 3.1.3.45
   3-Deoxy-D-manno-octulosonate8-phosphate + H2O → Phosphate + KDO  (cytosol)
   Genes: pmu:PM0524 or era:ERE_05920

21. CTP:3-deoxy-D-manno-octulosonate cytidylyltransferase, EC 2.7.7.38
   KDO + CTP → CMP-KDO + PPi + H+  (cytosol)
   Genes: lyj:FKV23_08795 or pul:NT08PM_0400